One subsystem of Path2Models BMID000000140726, a genome-scale metabolic model of Thalassiosira pseudonana CCMP1335: 4 reactions and 1 gene.
The model assigns no subsystems; reactions are grouped by the KEGG pathway of their KEGG reaction, so a group may be only a fragment of its pathway. Arrows are two-way because the pipeline did not curate directions.

- H(+) + NADH(2-) + estrone ⇌ 17beta-estradiol + NAD(+) in the intracellular. Estradiol-17beta:NAD+ 17-oxidoreductase (EC 1.1.1.51, 1.1.1.62), encoded by THAPSDRAFT_22650.
- H(+) + estrone + NADPH ⇌ 17beta-estradiol + NADP(+) in the intracellular. Estradiol-17beta:NADP+ 17-oxidoreductase (EC 1.1.1.51, 1.1.1.62), encoded by THAPSDRAFT_22650.
- H(+) + 16alpha-hydroxyestrone + NADPH ⇌ estriol + NADP(+) in the intracellular. Estriol:NADP+ 17-oxidoreductase (EC 1.1.1.62), encoded by THAPSDRAFT_22650.
- H(+) + NADH(2-) + 16alpha-hydroxyestrone ⇌ estriol + NAD(+) in the intracellular. Estriol:NAD+ 17-oxidoreductase (EC 1.1.1.62), encoded by THAPSDRAFT_22650.

Subsystem: Steroid hormone biosynthesis